Methionine Metabolism in Bacillus weihaiensis Alg07
Subsystem of EMBL GEMs Bacillus weihaiensis Alg07, a genome-scale metabolic model of Bacillus weihaiensis Alg07. It holds 18 reactions and 11 genes.
The model file names no subsystems; reactions are grouped by the subsystem or pathway that their identifiers have in BiGG, VMH, KEGG or MetaCyc, so a group may be only a fragment of its pathway.

1. 1 2 dihydroxy 3 keto 5 methylthiopentene dioxygenase  2 keto 4 methylthiobutyrate
   O2 + 1 2 dihydroxy 3 keto 5 methylthiopentene => Formate + 2-keto-4-methylthiobutyrate  (cytosol)
   Genes: WP_072580348.1

2. Homoserine O trans acetylase, EC 2.3.1.31
   Acetyl-CoA + L-Homoserine <=> CoA + O Acetyl L homoserine  (cytosol)
   Genes: WP_072578567.1

3. O acetylhomoserine  thiol  lyase, EC 2.5.1.49
   Hydrogen sulfide + O Acetyl L homoserine => Acetate + H+ + L-Homocysteine  (cytosol)
   Genes: WP_072578567.1

4. Adenosylhomocysteinase, EC 3.3.1.1
   S-Adenosyl-L-homocysteine + H2O <=> Adenosine + L-Homocysteine  (cytosol)

5. Methionine synthase, EC 2.1.1.13
   5-Methyltetrahydrofolate + L-Homocysteine => H+ + L-Methionine + 5,6,7,8-Tetrahydrofolate  (cytosol)
   Genes: WP_072580750.1 or WP_083584410.1

6. Methionine adenosyltransferase, EC 2.5.1.6
   ATP + H2O + L-Methionine => S-Adenosyl-L-methionine + Phosphate + Diphosphate  (cytosol)
   Genes: WP_072578785.1

7. Cytosine 5 methyltransferase, EC 2.1.1.37
   S-Adenosyl-L-methionine + Cytosine <=> S-Adenosyl-L-homocysteine + H+ + 5-Methylcytosine  (cytosol)

8. S-adenosylhomocysteine nucleosidase, EC 3.2.2.9
   S-Adenosyl-L-homocysteine + H2O => Adenine + S-Ribosyl-L-homocysteine  (cytosol)
   Genes: WP_072579094.1

9. S-ribosylhomocysteine cleavage enzyme, EC 4.4.1.21
   S-Ribosyl-L-homocysteine => 4,5-dihydroxy-2,3-pentanedione + L-Homocysteine  (cytosol)
   Genes: WP_072578772.1

10. 4,5-dihydroxy-2,3-pentanedione cyclization (spontaneous)
   4,5-dihydroxy-2,3-pentanedione => (2R,4S)-2-methyl-2,4-dihydroxydihydrofuran-3-one  (cytosol)
   Genes: none (spontaneous)

11. (2R,4S)-2-methyl-2,3,3,4-tetrahydroxytetrahydrofuran synthesis (spontaneous)
   H2O + (2R,4S)-2-methyl-2,4-dihydroxydihydrofuran-3-one => (2R,4S)-2-methyl-2,3,3,4-tetrahydroxytetrahydrofuran  (cytosol)
   Genes: none (spontaneous)

12. Methionine g lyase, EC 4.4.1.11
   H2O + L-Methionine => 2-Oxobutanoate + Ammonium + Methanethiol  (cytosol)
   Genes: WP_072581249.1

13. Homoserine O-succinyltransferase, EC 2.3.1.46
   L-Homoserine + Succinyl-CoA => CoA + O-Succinyl-L-homoserine  (cytosol)
   Genes: WP_072579472.1

14. O-succinylhomoserine lyase (L-cysteine), EC 2.5.1.48
   L-Cysteine + O-Succinyl-L-homoserine => L-Cystathionine + H+ + Succinate  (cytosol)
   Genes: WP_072578567.1

15. Cystathionine b-lyase, EC 4.4.1.8
   L-Cystathionine + H2O => L-Homocysteine + Ammonium + Pyruvate  (cytosol)
   Genes: WP_072578672.1

16. O succinylhomoserine lyase  H2S, EC 2.5.1.-, 2.5.1.48
   Hydrogen sulfide + O-Succinyl-L-homoserine => L-Homocysteine + Succinate  (cytosol)
   Genes: WP_072580665.1

17. O-succinylhomoserine lyase (H2S), EC 2.5.1.48
   Hydrogen sulfide + O-Succinyl-L-homoserine => H+ + L-Homocysteine + Succinate  (cytosol)
   Genes: WP_072578567.1

18. O succinylhomoserine lyase  elimination   reversible, EC 4.2.99.9
   H2O + O-Succinyl-L-homoserine => 2-Oxobutanoate + H+ + Ammonium + Succinate  (cytosol)
   Genes: WP_072580665.1